Organism: Panicum hallii
Source: PhalliiCyc enzyme list, placed on PMN pathways by enzyme name (computationally predicted pathway/genome database)

Steps:
1. β-D-fructofuranose 6-phosphate <=> α-D-glucose 6-phosphate (EC 5.3.1.9)
   enzyme: glucose-6-phosphate isomerase, encoded by Pahal.2G294900, Pahal.9G067300
2. D-glucopyranose 6-phosphate <=> α-D-glucopyranose 1-phosphate (EC 5.4.2.2)
   enzyme: phosphoglucomutase, encoded by Pahal.2G115800, Pahal.9G116100, Pahal.4G191600
3. H+ + α-D-glucopyranose 1-phosphate + ATP => ADP-α-D-glucose + diphosphate (EC 2.7.7.27)
   enzyme: glucose-1-phosphate adenylyltransferase, encoded by Pahal.5G233800, Pahal.3G166300, Pahal.6G152400, Pahal.2G080400, Pahal.2G216100, Pahal.9G098700
4. ADP-α-D-glucose + a (1→4)-α-D-glucan => ADP + a (1→4)-α-D-glucan (EC 2.4.1.21)
   enzyme: glycogen synthase, encoded by Pahal.7G297600, Pahal.1G381200, Pahal.5G266200, Pahal.1G439200, Pahal.3G201700, Pahal.6G059500, Pahal.6G059600, Pahal.4G265400, Pahal.9G241000, Pahal.4G317966
5. a (1→4)-α-D-glucan => a (1,6)-α-D-glucosyl-(1,4)-α-glucan (EC 2.4.1.18)
   enzyme: 1,4-alpha-glucan branching enzyme, encoded by Pahal.7G138000, Pahal.1G252500, Pahal.4G007700, Pahal.4G193400
6. n (1,6)-α-D-glucosyl-(1,4)-α-glucan + n H2O => n maltooligosaccharide + n (1,6)-α-D-glucosyl-(1,4)-α-glucan (EC 3.2.1.68)
   enzyme: Isoamylase, encoded by Pahal.2G019450, Pahal.3G291600, Pahal.2G297600, Pahal.6G266000, Pahal.2G484400
7. n (1,6)-α-D-glucosyl-(1,4)-α-glucan => n amylopectin (location: chloroplast stroma)
   no enzyme is linked to this step in the database
8. ADP-α-D-glucose + n (1→4)-α-D-glucan => ADP + n α-amylose (EC 2.4.1.242)
   no enzyme is linked to this step in the database
   follows step 4
9. n α-amylose => n amylopectin (EC 2.4.1.18)
   no enzyme is linked to this step in the database
10. n amylopectin + α-amylose => n starch
   no enzyme is linked to this step in the database
   follows step 8, 7

Genes (30): Pahal.2G294900, Pahal.9G067300, Pahal.2G115800, Pahal.9G116100, Pahal.4G191600, Pahal.5G233800, Pahal.3G166300, Pahal.6G152400, Pahal.2G080400, Pahal.2G216100, Pahal.9G098700, Pahal.7G297600, Pahal.1G381200, Pahal.5G266200, Pahal.1G439200, Pahal.3G201700, Pahal.6G059500, Pahal.6G059600, Pahal.4G265400, Pahal.9G241000, Pahal.4G317966, Pahal.7G138000, Pahal.1G252500, Pahal.4G007700, Pahal.4G193400, Pahal.2G019450, Pahal.3G291600, Pahal.2G297600, Pahal.6G266000, Pahal.2G484400

This is the pathway starch biosynthesis

Identifier: PWY-622
Pathway class: Glycogen and Starch Biosynthesis
Part of: superpathway of sucrose and starch metabolism I (non-photosynthetic tissue)
Linked pathways: 3-phospho-D-glycerate -> Calvin-Benson-Bassham cycle; β-D-fructofuranose 6-phosphate -> Calvin-Benson-Bassham cycle; starch -> starch degradation II
Expected taxonomic range: Rhodophyta; Cyanobacteriota; Viridiplantae
Evidence in the reference record: experimental
References: PMID 10929100, 18400487, 23393426, 18815382, 11208806, 21185717, 12239416

Summary (from the reference record of this pathway):
General Background Glycogen and starch, megadalton-sized glucose polymers, are the major reservoir of readily available energy and carbon compounds in most living organisms, ranging from archaea, eubacteria and yeasts, up to higher eukaryotes including plants and animals. Only parasites seem to lack enzymes for the metabolism of these compounds [PMID 12175798]. The linkages between the glucose units in glycogen are comprised of approximately 90% α-1,4 linkages, with the remainder being α-1,6 branch glucosyl linkages. The average chain length is about 12 to 14 glucose units. T he structure of starch in higher plants differs from that of glycogen in animals and bacteria in that amylopectin, a major component of starch, has a highly organized structure designated as tandem-cluster structure, in which the structural unit clusters are tandem-linked to form amylopectin molecules. The tandem-cluster structure of amylopectin is considered to be synthesized by concerted reactions catalyzed by three classes of enzymes, i.e. starch synthase, starch branching enzyme and starch debranching enzyme, each of which is composed of multiple isozymes having different contribution to the cluster structure. In contrast, it is generally accepted that glycogen can be synthesized by a single form of glycogen synthase and glycogen branching enzyme in animals and bacteria. Glycogen and starch synthases are classified in two large and distinct famillies: the mammalian and yeast enzymes utilize UDP-α-D-glucose as the glucosyl group donor (see glycogen biosynthesis), while bacterial and plant enzymes prefer ADP-α-D-glucose (see glycogen biosynthesis I (from ADP-D-Glucose) and starch biosynthesis). It has been reported that cyanobacteria synthesize glycogen while red algae produce floridean-starch with structure that is intermediate between starch and glycogen, and that green algae accumulate amylopectin-like polysaccharides. However, some cyanobacteria have distinct α-polyglucans (which were designated as semi-amylopectin), making them a transition point between glycogen and starch biosynthesis [PMID 15695453]. About This Pathway Starch is an α-glucan. Its counter part in animals is glycogen. There are two types of starch: amylose and amylopectin. Amylose contains up to several thousand α-glucosyl units linked almost exclusively in α(1->4) linkage with very few branches of α(1->6) linkage. Amylose accounts for 30% of starch. Amylopectin, on the other hand is a much more branched molecule and contains up to several million glucosyl residues. Amylopectin accounts for 70% of starch. Starch is synthesized in plastids, including chloroplasts in photosynthetic tissues and amyloplasts in non-photosynthetic tissues such as seeds, roots, and tubers. Starch synthesized in chloroplasts of photosynthetic tissues is degraded to hexoses during the dark period. The derived hexoses are exported to the cytosol and used in sucrose synthesis. But the majority of hexoses derived from starch degradation are converted to triose phosphate which is then transported to the cytosol for sucrose synthesis. Sucrose can be readily transported to non-photosynthetic tissues to support plant growth or for starch synthesis in amyloplasts. The starch biosynthesis pathway depicted here includes both chloroplast and amyloplast pathways. The starting point for chloroplast pathway is fructose-6-phosphate, a product of photosynthetic carbon fixation. The starting point for amyloplast pathway is glucose-1-phosphate, a product of sucrose degradation. Studies from potato, pea, and maize indicate that glucose-6-phosphate, in addition to glucose-1-phosphate, can be imported into the amyloplast and can serve as the starting point for starch biosynthesis [PMID 10929100].
